Protein modification > ADP-ribosylation > poly(ADP-ribose) glycohydrolase (PARG)
Hordeum vulgare, MapMan bin assignment (PLAZA 5.0)

Identifier: 18.5.2
Parent bin: Protein modification > ADP-ribosylation

Genes assigned to this bin (1):
- Horvu_MOREX_5H01G718200
